EMBL GEMs Litoreibacter arenae DSM 19593: Other Amino Acid Metabolism
Organism: Litoreibacter arenae DSM 19593
3 reactions and 5 genes.
The model file names no subsystems; reactions are grouped by the subsystem or pathway that their identifiers have in BiGG, VMH, KEGG or MetaCyc, so a group may be only a fragment of its pathway.

1. Choline dehydrogenase (CHOLD), EC 1.1.1.1
   Choline + NAD+ => Betaine aldehyde + H+ + NADH  (cytosol)
   Genes: WP_021100993.1 or WP_021101738.1

2. D amino acid oxidase (DALAOX), EC 1.4.3.3
   D-Alanine + H2O + O2 => Hydrogen peroxide + Ammonium + Pyruvate  (cytosol)
   Genes: WP_021102437.1

3. G glutamyltransferase (GTMLT), EC 2.3.2.2
   L-Alanine + Reduced glutathione => Cys-Gly + 5 L Glutamyl L alanine  (cytosol)
   Genes: WP_021102893.1 and WP_040818427.1

Genes: WP_021100993.1, WP_021101738.1, WP_021102437.1, WP_021102893.1, WP_040818427.1